Carbohydrate-active enzymes of one genome, by CAZy family (locus or protein name [GenBank protein]).
Glycoside Hydrolases (GH) in 42 proteins; GlycosylTransferases (GT) in 41 proteins; Polysaccharide Lyases (PL) in 14 proteins; Carbohydrate Esterases (CE) in 5 proteins; Carbohydrate-Binding Modules (CBM) in 11 proteins

GH1
  V6C40_19570 [XKX98260.1]
  V6C40_14895 (AscB) [XKX97449.1]
  V6C40_04160 [XKX99353.1]
  V6C40_13995 [XKX97290.1]
GH2
  V6C40_09590 [XKY00302.1]
  V6C40_06995 (UidA) [XKX99846.1]
GH3
  V6C40_06535 [XKX99773.1]
  V6C40_10530 [XKY00464.1]
  V6C40_15200 (NagZ) [XKX97503.1]
GH5+CBM5
  V6C40_15725 [XKX97596.1]
GH8
  V6C40_02570 [XKX99074.1]
GH19
  V6C40_00060 [XKX98625.1]
GH23
  V6C40_17780 [XKX97963.1]
  V6C40_17915 (MltF) [XKX97986.1]
  V6C40_06600 (MltC) [XKX99781.1]
GH23+CBM50+CBM50
  V6C40_18285 (MltD) [XKX98050.1]
GH24
  V6C40_02730 [XKX99104.1]
  V6C40_11590 [XKX96853.1]
GH28
  V6C40_19125 [XKX98182.1]
GH30
  V6C40_13075 [XKX97125.1]
GH31
  V6C40_15170 [XKX97497.1]
GH32
  V6C40_04010 [XKX99325.1]
GH33
  V6C40_19955 [XKX98331.1]
  V6C40_02440 [XKX99049.1]
GH36
  V6C40_10090 [XKY00391.1]
GH42
  V6C40_16820 [XKX97785.1]
GH43+CBM91
  V6C40_13005 [XKX97112.1]
GH53
  V6C40_16825 [XKX97786.1]
GH73
  V6C40_15570 (FlgJ) [XKX97567.1]
GH77
  V6C40_00265 (MalQ) [XKX98665.1]
GH102
  V6C40_06720 (MltA) [XKX99802.1]
GH103
  V6C40_13665 [XKX97230.1]
  V6C40_05850 (MltB) [XKX99649.1]
GH104
  V6C40_15740 [XKY00663.1]
GH105
  V6C40_19145 [XKX98186.1]
  V6C40_19860 [XKX98312.1]
  V6C40_13960 [XKX97284.1]
GH186
  V6C40_15370 [XKX97534.1]
GHnc
  V6C40_09375 [XKY00596.1]
GT1
  V6C40_09125 (fragment) [XKY00223.1]
  V6C40_15935 [XKX97621.1]
GT2
  V6C40_10490 [XKY00456.1]
  V6C40_08490 [XKY00111.1]
  V6C40_04805 [XKX99466.1]
  V6C40_01930 [XKX98958.1]
  V6C40_02550 (BcsA) [XKX99070.1]
  V6C40_15365 (MdoH) [XKX97533.1]
  V6C40_01040 [XKX98798.1]
  V6C40_08520 [XKY00117.1]
  V6C40_05600 [XKX99605.1]
  V6C40_05570 [XKX99599.1]
  V6C40_04570 [XKX99427.1]
GT4
  V6C40_08475 [XKY00109.1]
  V6C40_01030 [XKX98796.1]
  V6C40_08485 (fragment) [XKY00110.1]
  V6C40_04815 [XKX99468.1]
  V6C40_04810 [XKX99467.1]
  V6C40_01015 [XKX98793.1]
GT5
  V6C40_00320 (GlgA) [XKX98675.1]
GT9
  V6C40_01025 [XKX98795.1]
  V6C40_01010 (RfaQ) [XKX98792.1]
  V6C40_01000 (RfaF) [XKX98790.1]
  V6C40_01005 (RfaC) [XKX98791.1]
GT19
  V6C40_06890 (LpxB) [XKX99830.1]
GT26
  V6C40_00600 (WecG) [XKX98724.1]
GT28
  V6C40_20125 (MurG) [XKX98362.1]
GT30
  V6C40_01035 (WaaA) [XKX98797.1]
GT35
  V6C40_00315 (GlgP) [XKX98674.1]
GT41
  V6C40_15465 [XKY00659.1]
GT51
  V6C40_18150 (MrcB) [XKX98025.1]
  V6C40_00180 (MrcA) [XKX98648.1]
  V6C40_03855 (MtgA) [XKX99298.1]
GT56
  V6C40_00610 [XKX98726.1]
GT81
  V6C40_12710 [XKX97059.1]
GT83
  V6C40_01790 (ArnT) [XKX98932.1]
GT119
  V6C40_20130 (FtsW) [XKX98363.1]
  V6C40_07925 (MrdB) [XKY00023.1]
GT120
  V6C40_00605 (WzyE) [XKX98725.1]
GT121
  V6C40_01020 [XKX98794.1]
GTnc
  V6C40_08530 (fragment) [XKY00119.1]
PL1
  V6C40_17625 (Pele2) [XKX97935.1]
  V6C40_00090 (PelC) [XKX98631.1]
  V6C40_00095 (PelB) [XKX98632.1]
  V6C40_17620 (PelA) [XKX97934.1]
  V6C40_17875 [XKX97980.1]
PL2
  V6C40_13340 (PelW) [XKX97175.1]
PL3
  V6C40_16855 (PelI) [XKX97791.1]
PL4
  V6C40_12595 [XKX97037.1]
PL9
  V6C40_11905 (PelN) [XKX96911.1]
  V6C40_15730 [XKX97597.1]
  V6C40_01990 (PelX) [XKX98970.1]
PL22
  V6C40_13460 (OgL) [XKX97197.1]
PL38
  V6C40_03860 [XKX99299.1]
PLnc
  V6C40_10235 (fragment) [XKY00418.1]
CE4
  V6C40_18865 (PuuE) [XKX98142.1]
CE8
  V6C40_17885 (PemA) [XKX97982.1]
CE9
  V6C40_08065 (NagA) [XKY00041.1]
CE11
  V6C40_20095 (LpxC) [XKX98356.1]
CE12
  V6C40_17880 (PaeY) [XKX97981.1]
CBM48+GH13
  V6C40_04130 [XKX99347.1]
  V6C40_00330 (GlgX) [XKX98677.1]
CBM50
  V6C40_19045 (NlpD) [XKX98168.1]
  V6C40_12145 (MepM) [XKX96956.1]
CBM50+CBM50
  V6C40_20710 (AmiB) [XKX98469.1]
CBM63
  V6C40_12755 [XKX97065.1]
CBM91
  V6C40_13015 (fragment) [XKX97113.1]
CBMnc+GH13
  V6C40_00335 (GlgB) [XKX98678.1]

This is Dickeya sp. A6137.